Gut microbiome atlas model msp_1786: Terpenoid backbone biosynthesis
Organism: unclassified Leptotrichia (metagenomic species pangenome msp_1786)
10 reactions.
The model file names no subsystems; reactions are grouped by the subsystem or pathway that their identifiers have in BiGG, VMH, KEGG or MetaCyc, so a group may be only a fragment of its pathway.

- 2 NAD + CoA + Mevalonic acid <=> 2 NADH + 2 H+ + HMG-CoA in the cytosol. (R)-Mevalonate:NAD+ oxidoreductase (CoA-acetylating) (EC 1.1.1.88), no gene assigned.
- ATP + Mevalonic acid => ADP + 5-phosphomevalonate in the cytosol. ATP:(R)-mevalonate 5-phosphotransferase (EC 2.7.1.36), no gene assigned.
- ATP + 5-phosphomevalonate <=> ADP + 5-diphosphomevalonate in the cytosol. ATP:(R)-5-phosphomevalonate phosphotransferase (EC 2.7.4.2), no gene assigned.
- ATP + 5-diphosphomevalonate => ADP + Phosphate + CO2 + Isopentenyldiphosphate in the cytosol. ATP:(R)-5-diphosphomevalonate carboxy-lyase (dehydrating) (EC 4.1.1.33), no gene assigned.
- Isopentenyldiphosphate <=> DMAPP in the cytosol. Isopentenyl-diphosphate delta3-delta2-isomerase (EC 5.3.3.2), no gene assigned.
- Isopentenyldiphosphate + DMAPP => PPi + Geranyldiphosphate in the cytosol. Dimethylallyl-diphosphate:isopentenyl-diphosphate (EC 2.5.1.1, 2.5.1.10, 2.5.1.29), no gene assigned.
- Isopentenyldiphosphate + Geranyldiphosphate => PPi + Farnesyldiphosphate in the cytosol. Geranyl-diphosphate:isopentenyl-diphosphate geranyltrans-transferase (EC 2.5.1.1, 2.5.1.10, 2.5.1.29), no gene assigned.
- Isopentenyldiphosphate + Farnesyldiphosphate => PPi + Geranylgeranyl diphosphate in the cytosol. trans,trans-Farnesyl-diphosphate:isopentenyl-diphosphate (EC 2.5.1.29), no gene assigned.
- 7 Isopentenyldiphosphate + Farnesyldiphosphate => 7 PPi + all trans Decaprenyl diphosphate in the cytosol. decaprenyl synthase (EC 2.5.1.91), no gene assigned.
- 7 Isopentenyldiphosphate + trans,trans,cis-Geranylgeranyl diphosphate => 7 PPi + Bactoprenyl diphosphate in the cytosol. di-trans,poly-cis-Decaprenyl-diphosphate:isopentenyl-diphosphate (EC 2.5.1.31), no gene assigned.